# Ether lipid metabolism - Edwardsiella hoshinae
KEGG pathway eho00565
Organism: Edwardsiella hoshinae (Prokaryotes > Bacteria > Enterobacteria > Edwardsiella)
Derived from the reference map by orthology, which does not show that the pathway is active here.
Only part of this genome's gene assignments is listed here.
Class: Metabolism > Lipid metabolism

[Reactions]
O-1-Alk-1-enyl-2-acyl-sn-glycero-3-phosphoethanolamine => 1-(1-Alkenyl)-sn-glycero-3-phosphoethanolamine. O-1-Alk-1-enyl-2-acyl-sn-glycero-3-phosphoethanolamine + H2O <=> 1-(1-Alkenyl)-sn-glycero-3-phosphoethanolamine + Carboxylate (R07379, EC 3.1.1.4). Catalysed by phospholipase A1/A2: A9798_16170.
1-Radyl-2-acyl-sn-glycero-3-phosphocholine => 1-Organyl-2-lyso-sn-glycero-3-phosphocholine. 1-Radyl-2-acyl-sn-glycero-3-phosphocholine + H2O <=> 1-Organyl-2-lyso-sn-glycero-3-phosphocholine + Carboxylate (R07387, EC 3.1.1.4). Catalysed by phospholipase A1/A2: A9798_16170.
